Cobalamine/B12 biosynthesis in Acidithiobacillus ferrooxidans ATCC 23270

Genome GCF_000021485.1 (Other_Proteobacteria); 2 of 24 orthologous groups present.

- CysG, Uroporphyrinogen-III C-methyltransferase (COG0007; EC 2.1.1.107): AFE_RS14335 (WP_009567513.1, 273 aa)
  uroporphyrinogen III + 2 S-adenosyl-L-methionine = precorrin-2 + 2 S-adenosyl-L-homocysteine + H(+)
- SirB, Sirohydrochlorin ferrochelatase (COG2138; EC 4.99.1.3): AFE_RS14340 (WP_009567512.1, 117 aa)
  (1) Co-sirohydrochlorin + 2 H(+) = sirohydrochlorin + Co(2+). (2) Co-precorrin-2 + 3 H(+) = precorrin-2 + Co(2+)
Not found in this genome: CobF (COG2243), CobJ (COG1010), CobM (COG2875), CobK (COG2099), CobL (COG2241), CobL (COG2242), CobH (COG2082), CobB (COG1797), CobN (COG1429), CobT2 (COG4547), BtuR (COG2109), PduO (COG2096), CobQ (COG1492), CbiB (COG1270), CobY (COG2266), CobU (COG2087), CobS (COG0368), CbiK (COG4822), CbiG (COG2073), CbiD (COG1903), CobT (COG2038), CbiZ (COG1865)
